Organism: Chitinophaga arvensicola. Proteins placed by automatic annotation (unreviewed entries).

Sub-pathway: L-homocysteine from S-adenosyl-L-homocysteine
Step 1 of 1: adenosylhomocysteinase (EC 3.13.2.1). Genes: ahcY (SAMN04488122_2122, A0A1I0R297)
  S-adenosyl-L-homocysteine + H2O = L-homocysteine + adenosine [RHEA:21708]

Pathway: L-homocysteine biosynthesis (amino-acid biosynthesis) in Chitinophaga arvensicola.
